Organism: Budvicia aquatica. Proteins placed by automatic annotation (unreviewed entries).

Sub-pathway: 2-dehydro-3-deoxy-D-gluconate from pectin
Step 4 of 5: 5-dehydro-4-deoxy-D-glucuronate isomerase (EC 5.3.1.17). Genes: kduI (CRN84_08280, A0A2C6BYW2)
  5-dehydro-4-deoxy-D-glucuronate = 3-deoxy-D-glycero-2,5-hexodiulosonate [RHEA:23896]

Pathway: pectin degradation (glycan metabolism) in Budvicia aquatica.
